Organism: Aegilops tauschii
Source: MapMan bin assignment (PLAZA 5.0)

LRR-domain (9):
AET1Gv20031200, AET1Gv20295300, AET2Gv20335600, AET3Gv20260300, AET3Gv20527100, AET5Gv20882000, AET5Gv21006600, AET6Gv20279900, AET7Gv21004800

Glycosylation (3):
AET4Gv20352100, AET2Gv20388400, AET3Gv20867900

MapMan bin: Cell wall organisation > cell wall proteins > hydroxyproline-rich glycoprotein activities > extensin activities
Identifier: 21.4.1.3
Parent bin: Cell wall organisation > cell wall proteins > hydroxyproline-rich glycoprotein activities
Child terms with annotated genes: Cell wall organisation > cell wall proteins > hydroxyproline-rich glycoprotein activities > extensin activities > LRR-domain extensin (9); Cell wall organisation > cell wall proteins > hydroxyproline-rich glycoprotein activities > extensin activities > extensin glycosylation (3)
